Organism: Kribbella steppae. Proteins placed by automatic annotation (unreviewed entries).

Other members. Genes: EV652_105242 (A0A4R2HJV1)

Pathway: acetoin degradation (ketone degradation) in Kribbella steppae.
